FMN biosynthesis in Mycobacterium nebraskense

Class: Cofactor biosynthesis. Proteins placed by automatic annotation (unreviewed entries).

Sub-pathway: FMN from riboflavin (ATP route)
Step 1 of 1: riboflavin kinase (EC 2.7.1.26); FAD synthase (EC 2.7.7.2). Genes: AWC17_26135 (A0A0F5NDL8)
  riboflavin + ATP = FMN + ADP + H(+) [RHEA:14357]
  FMN + ATP + H(+) = FAD + diphosphate [RHEA:17237]
